FAD biosynthesis in Enhydrobacter aerosaccus

Class: Cofactor biosynthesis. Proteins placed by automatic annotation (unreviewed entries).

Sub-pathway: FAD from FMN
Step 1 of 1: FAD synthase (EC 2.7.7.2); riboflavin kinase (EC 2.7.1.26). Genes: SAMN02745126_05128 (A0A1T4SUN8)
  FMN + ATP + H(+) = FAD + diphosphate [RHEA:17237]
  riboflavin + ATP = FMN + ADP + H(+) [RHEA:14357]
